MapMan bin: Lipid metabolism > lipid droplet-associated activities
Species: Marchantia polymorpha
Database: MapMan bin assignment (PLAZA 5.0)
Identifier: 5.9
Parent bin: Lipid metabolism
Child terms with annotated genes: Lipid metabolism > lipid droplet-associated activities > lipid droplet biogenesis factor (SEIPIN) (1); Lipid metabolism > lipid droplet-associated activities > lipid droplet structural protein (OLEOSIN/OLO) (4); Lipid metabolism > lipid droplet-associated activities > peroxygenase (CALEOSIN/CLO/PXG) (2); Lipid metabolism > lipid droplet-associated activities > associated factor (LDAP) (2); Lipid metabolism > lipid droplet-associated activities > associated factor (LDIP) (1)

Lipid metabolism > lipid droplet-associated activities > lipid droplet biogenesis factor (SEIPIN) (1):
Mapoly0115s0029

Lipid metabolism > lipid droplet-associated activities > lipid droplet structural protein (OLEOSIN/OLO) (4):
Mapoly0091s0035, Mapoly0109s0031, Mapoly0048s0029, Mapoly0055s0042

Lipid metabolism > lipid droplet-associated activities > peroxygenase (CALEOSIN/CLO/PXG) (2):
Mapoly0026s0139, Mapoly0027s0099

Lipid metabolism > lipid droplet-associated activities > associated factor (LDAP) (2):
Mapoly0008s0002 Mapoly0054s0059

Lipid metabolism > lipid droplet-associated activities > associated factor (LDIP) (1):
Mapoly0035s0070
